# RNA degradation - Pseudoclavibacter triregionum
KEGG pathway psev03018
Organism: Pseudoclavibacter triregionum (Prokaryotes > Bacteria > Actinomycetota > Pseudoclavibacter)
The steps and any description are KEGG's general ones. This genome's genes are matched to them by orthology.
Class: Genetic Information Processing > Folding, sorting and degradation

Genes
rne (USB125703_00061): Ribonuclease E [K08300; EC 3.1.26.12]
pnp (USB125703_01622): Polyribonucleotide nucleotidyltransferase [K00962; EC 2.7.7.8]
recQ (USB125703_00567): ATP-dependent DNA helicase RecQ [K03654; EC 5.6.2.4]
rho (USB125703_01567): Transcription termination factor Rho [K03628]
rnj (USB125703_00008): Ribonuclease J [K12574; EC 3.1.-.-]
dnaK (USB125703_00639): Chaperone protein DnaK [K04043]
groL1 (USB125703_00286): 60 kDa chaperonin 1 [K04077; EC 5.6.1.7]
ppk (USB125703_00321): Polyphosphate kinase [K00937; EC 2.7.4.1]
ppk2 (USB125703_01620): Polyphosphate:ADP/GDP phosphotransferase [K22468; EC 2.7.4.34]
cca (USB125703_00712): CCA-adding enzyme [K00974; EC 2.7.7.72, 3.1.3.-, 3.1.4.-]
